Organism: Oryza glaberrima
Source: PlantRegMap (part 2 of 2)

Genes with the motif in their promoter, continued:
ORGLA01G0232200, ORGLA01G0239600, ORGLA01G0239800, ORGLA01G0241000, ORGLA01G0243200, ORGLA01G0243600, ORGLA01G0246000, ORGLA01G0246100, ORGLA01G0246300, ORGLA01G0248300, ORGLA01G0248900, ORGLA01G0249000, ORGLA01G0249700, ORGLA01G0250300, ORGLA01G0251200, ORGLA01G0251300, ORGLA01G0258400, ORGLA01G0262700, ORGLA01G0262800, ORGLA01G0263800, ORGLA01G0267300, ORGLA01G0273800, ORGLA01G0273900, ORGLA01G0276300, ORGLA01G0281300,
ORGLA01G0289400, ORGLA01G0290900, ORGLA01G0293200, ORGLA01G0299100, ORGLA01G0299300, ORGLA01G0300400, ORGLA01G0302200, ORGLA01G0302500, ORGLA01G0305700, ORGLA01G0305800, ORGLA01G0310000, ORGLA01G0312100, ORGLA01G0312900, ORGLA01G0318800, ORGLA01G0318900, ORGLA01G0319400, ORGLA01G0320000, ORGLA01G0321700, ORGLA01G0321900, ORGLA01G0323100, ORGLA01G0325600, ORGLA01G0327600, ORGLA01G0330400, ORGLA01G0330800, ORGLA01G0332600,
ORGLA01G0334400, ORGLA01G0336900, ORGLA01G0340600, ORGLA01G0342700, ORGLA01G0346200, ORGLA01G0346300, ORGLA01G0346800, ORGLA01G0353100, ORGLA01G0357200, ORGLA01G0357500, ORGLA01G0359000, ORGLA01G0359100, ORGLA01G0359300, ORGLA01G0366500, ORGLA01G0371600, ORGLA01G0375700, ORGLA01G0378400, ORGLA01G0378500, ORGLA01G0382300, ORGLA01G0385100, ORGLA01G0386800, ORGLA01G0387800, ORGLA01G0387900, ORGLA01G0389300, ORGLA01G0392400,
ORGLA01G0394800, ORGLA01G0398500, ORGLA01G0398900, ORGLA01G0399000, ORGLA01G0400100, ORGLA01G0401600, ORGLA01G0402900, ORGLA01G0405300, ORGLA01G0408300, ORGLA01G0408600, ORGLA01G0410900, ORGLA01G0412000, ORGLA01G0412600, ORGLA01G0413100, ORGLA02G0001800, ORGLA02G0002900, ORGLA02G0006000, ORGLA02G0006800, ORGLA02G0009600, ORGLA02G0015300, ORGLA02G0016700, ORGLA02G0019200, ORGLA02G0021200, ORGLA02G0022400, ORGLA02G0022500,
ORGLA02G0029200, ORGLA02G0029300, ORGLA02G0031400, ORGLA02G0034100, ORGLA02G0035600, ORGLA02G0035800, ORGLA02G0039600, ORGLA02G0040700, ORGLA02G0041000, ORGLA02G0042300, ORGLA02G0043800, ORGLA02G0046800, ORGLA02G0048500, ORGLA02G0054100, ORGLA02G0060400, ORGLA02G0061800, ORGLA02G0063200, ORGLA02G0069500, ORGLA02G0069600, ORGLA02G0070000, ORGLA02G0072900, ORGLA02G0073700, ORGLA02G0081000, ORGLA02G0081300, ORGLA02G0082500,
ORGLA02G0084000, ORGLA02G0086600, ORGLA02G0088400, ORGLA02G0089100, ORGLA02G0094400, ORGLA02G0095200, ORGLA02G0097100, ORGLA02G0099700, ORGLA02G0099900, ORGLA02G0100000, ORGLA02G0100400, ORGLA02G0101900, ORGLA02G0103300, ORGLA02G0103600, ORGLA02G0105300, ORGLA02G0109500, ORGLA02G0112000, ORGLA02G0112100, ORGLA02G0112500, ORGLA02G0115900, ORGLA02G0119400, ORGLA02G0121300, ORGLA02G0123800, ORGLA02G0129000, ORGLA02G0129800,
ORGLA02G0130500, ORGLA02G0131600, ORGLA02G0136300, ORGLA02G0137600, ORGLA02G0142000, ORGLA02G0142900, ORGLA02G0143200, ORGLA02G0145200, ORGLA02G0145800, ORGLA02G0146800, ORGLA02G0151500, ORGLA02G0154900, ORGLA02G0157100, ORGLA02G0158700, ORGLA02G0159400, ORGLA02G0160300, ORGLA02G0162400, ORGLA02G0167200, ORGLA02G0167500, ORGLA02G0168200, ORGLA02G0168800, ORGLA02G0170300, ORGLA02G0172400, ORGLA02G0173000, ORGLA02G0174600,
ORGLA02G0174900, ORGLA02G0176200, ORGLA02G0176300, ORGLA02G0178900, ORGLA02G0179000, ORGLA02G0180300, ORGLA02G0181000, ORGLA02G0181100, ORGLA02G0183600, ORGLA02G0184100, ORGLA02G0186500, ORGLA02G0186600, ORGLA02G0188100, ORGLA02G0192600, ORGLA02G0192700, ORGLA02G0195200, ORGLA02G0196200, ORGLA02G0205300, ORGLA02G0209400, ORGLA02G0210700, ORGLA02G0210800, ORGLA02G0211400, ORGLA02G0215400, ORGLA02G0219800, ORGLA02G0223200,
ORGLA02G0223700, ORGLA02G0223800, ORGLA02G0228700, ORGLA02G0231900, ORGLA02G0235300, ORGLA02G0236200, ORGLA02G0238600, ORGLA02G0242100, ORGLA02G0242200, ORGLA02G0244600, ORGLA02G0244900, ORGLA02G0245000, ORGLA02G0248700, ORGLA02G0248900, ORGLA02G0250200, ORGLA02G0250500, ORGLA02G0254500, ORGLA02G0257600, ORGLA02G0258400, ORGLA02G0258500, ORGLA02G0261400, ORGLA02G0268100, ORGLA02G0273500, ORGLA02G0278100, ORGLA02G0278200,
ORGLA02G0278500, ORGLA02G0280100, ORGLA02G0285100, ORGLA02G0289500, ORGLA02G0290700, ORGLA02G0292300, ORGLA02G0295300, ORGLA02G0297000, ORGLA02G0302200, ORGLA02G0306000, ORGLA02G0307100, ORGLA02G0307600, ORGLA02G0307700, ORGLA02G0310400, ORGLA02G0313700, ORGLA02G0314600, ORGLA02G0315000, ORGLA02G0315100, ORGLA02G0318200, ORGLA02G0322500, ORGLA02G0323200, ORGLA02G0323900, ORGLA02G0327900, ORGLA02G0331200, ORGLA02G0333100,
ORGLA02G0336300, ORGLA02G0343600, ORGLA02G0343800, ORGLA02G0356800, ORGLA02G0361000, ORGLA03G0001500, ORGLA03G0004200, ORGLA03G0004700, ORGLA03G0007000, ORGLA03G0012800, ORGLA03G0013300, ORGLA03G0016200, ORGLA03G0017600, ORGLA03G0018600, ORGLA03G0020400, ORGLA03G0023900, ORGLA03G0024000, ORGLA03G0026200, ORGLA03G0030100, ORGLA03G0032300, ORGLA03G0032500, ORGLA03G0036000, ORGLA03G0036200, ORGLA03G0037900, ORGLA03G0041300,
ORGLA03G0043400, ORGLA03G0043700, ORGLA03G0044300, ORGLA03G0048100, ORGLA03G0048900, ORGLA03G0052100, ORGLA03G0052600, ORGLA03G0053400, ORGLA03G0054300, ORGLA03G0054400, ORGLA03G0054600, ORGLA03G0054700, ORGLA03G0058500, ORGLA03G0059800, ORGLA03G0063300, ORGLA03G0071100, ORGLA03G0082900, ORGLA03G0086300, ORGLA03G0089200, ORGLA03G0089600, ORGLA03G0095100, ORGLA03G0099700, ORGLA03G0104700, ORGLA03G0106400, ORGLA03G0106500,
ORGLA03G0107500, ORGLA03G0109300, ORGLA03G0116800, ORGLA03G0118400, ORGLA03G0119300, ORGLA03G0121600, ORGLA03G0121700, ORGLA03G0124200, ORGLA03G0126900, ORGLA03G0129000, ORGLA03G0129400, ORGLA03G0129900, ORGLA03G0130900, ORGLA03G0134600, ORGLA03G0134700, ORGLA03G0135700, ORGLA03G0135800, ORGLA03G0138200, ORGLA03G0142800, ORGLA03G0142900, ORGLA03G0143200, ORGLA03G0145000, ORGLA03G0145500, ORGLA03G0150700, ORGLA03G0151100,
ORGLA03G0153800, ORGLA03G0155200, ORGLA03G0155900, ORGLA03G0159600, ORGLA03G0160700, ORGLA03G0161300, ORGLA03G0162600, ORGLA03G0165700, ORGLA03G0165800, ORGLA03G0166300, ORGLA03G0167000, ORGLA03G0170200, ORGLA03G0172300, ORGLA03G0175200, ORGLA03G0179700, ORGLA03G0179800, ORGLA03G0180300, ORGLA03G0183300, ORGLA03G0183800, ORGLA03G0186900, ORGLA03G0192100, ORGLA03G0193300, ORGLA03G0194300, ORGLA03G0197900, ORGLA03G0198000,
ORGLA03G0200400, ORGLA03G0202100, ORGLA03G0206800, ORGLA03G0208400, ORGLA03G0213400, ORGLA03G0213500, ORGLA03G0214000, ORGLA03G0216900, ORGLA03G0220000, ORGLA03G0222700, ORGLA03G0223800, ORGLA03G0225100, ORGLA03G0227300, ORGLA03G0229200, ORGLA03G0232200, ORGLA03G0232300, ORGLA03G0239600, ORGLA03G0241700, ORGLA03G0245700, ORGLA03G0246600, ORGLA03G0246700, ORGLA03G0250200, ORGLA03G0251500, ORGLA03G0260700, ORGLA03G0262500,
ORGLA03G0265600, ORGLA03G0268900, ORGLA03G0270200, ORGLA03G0271900, ORGLA03G0274000, ORGLA03G0274500, ORGLA03G0274800, ORGLA03G0280200, ORGLA03G0281000, ORGLA03G0286400, ORGLA03G0287200, ORGLA03G0288800, ORGLA03G0289100, ORGLA03G0291600, ORGLA03G0299100, ORGLA03G0303000, ORGLA03G0306600, ORGLA03G0309200, ORGLA03G0310900, ORGLA03G0311000, ORGLA03G0312400, ORGLA03G0314200, ORGLA03G0317100, ORGLA03G0317500, ORGLA03G0317700,
ORGLA03G0317800, ORGLA03G0318600, ORGLA03G0324600, ORGLA03G0325800, ORGLA03G0326000, ORGLA03G0328500, ORGLA03G0329000, ORGLA03G0330700, ORGLA03G0334800, ORGLA03G0335300, ORGLA03G0341600, ORGLA03G0341900, ORGLA03G0342900, ORGLA03G0343000, ORGLA03G0345000, ORGLA03G0349900, ORGLA03G0355700, ORGLA03G0356500, ORGLA03G0356600, ORGLA03G0357100, ORGLA03G0359000, ORGLA03G0360200, ORGLA03G0362500, ORGLA03G0364300, ORGLA03G0366300,
ORGLA03G0366400, ORGLA03G0370900, ORGLA03G0375800, ORGLA03G0376500, ORGLA03G0379300, ORGLA03G0380900, ORGLA03G0381000, ORGLA03G0381100, ORGLA03G0392800, ORGLA03G0402300, ORGLA03G0403400, ORGLA03G0406200, ORGLA03G0408600, ORGLA03G0408800, ORGLA03G0409800, ORGLA03G0410500, ORGLA03G0412000, ORGLA03G0412400, ORGLA04G0005400, ORGLA04G0009200, ORGLA04G0018100, ORGLA04G0022200, ORGLA04G0034300, ORGLA04G0036100, ORGLA04G0037800,
ORGLA04G0039000, ORGLA04G0039300, ORGLA04G0051000, ORGLA04G0056900, ORGLA04G0062400, ORGLA04G0063700, ORGLA04G0065500, ORGLA04G0067800, ORGLA04G0074500, ORGLA04G0079900, ORGLA04G0082700, ORGLA04G0083400, ORGLA04G0084800, ORGLA04G0086300, ORGLA04G0087900, ORGLA04G0088600, ORGLA04G0089500, ORGLA04G0089600, ORGLA04G0089700, ORGLA04G0092000, ORGLA04G0098000, ORGLA04G0099000, ORGLA04G0100800, ORGLA04G0107200, ORGLA04G0109700,
ORGLA04G0110400, ORGLA04G0111000, ORGLA04G0112500, ORGLA04G0116900, ORGLA04G0118400, ORGLA04G0125400, ORGLA04G0126000, ORGLA04G0127100, ORGLA04G0133400, ORGLA04G0135300, ORGLA04G0135400, ORGLA04G0141000, ORGLA04G0143000, ORGLA04G0143600, ORGLA04G0144200, ORGLA04G0145000, ORGLA04G0145900, ORGLA04G0148200, ORGLA04G0149200, ORGLA04G0154100, ORGLA04G0156400, ORGLA04G0162600, ORGLA04G0163600, ORGLA04G0168800, ORGLA04G0168900,
ORGLA04G0169400, ORGLA04G0170200, ORGLA04G0172100, ORGLA04G0172200, ORGLA04G0172800, ORGLA04G0174900, ORGLA04G0179000, ORGLA04G0190100, ORGLA04G0190400, ORGLA04G0192200, ORGLA04G0193600, ORGLA04G0196700, ORGLA04G0199000, ORGLA04G0203700, ORGLA04G0206000, ORGLA04G0206200, ORGLA04G0211100, ORGLA04G0211400, ORGLA04G0213100, ORGLA04G0213500, ORGLA04G0213600, ORGLA04G0219700, ORGLA04G0222700, ORGLA04G0223200, ORGLA04G0225600,
ORGLA04G0228000, ORGLA04G0230600, ORGLA04G0230700, ORGLA04G0235800, ORGLA04G0235900, ORGLA04G0240100, ORGLA04G0242300, ORGLA04G0253800, ORGLA04G0253900, ORGLA04G0254200, ORGLA04G0257000, ORGLA04G0257800, ORGLA04G0258300, ORGLA04G0258900, ORGLA04G0260400, ORGLA04G0262600, ORGLA04G0268700, ORGLA04G0269300, ORGLA04G0270100, ORGLA04G0277900, ORGLA04G0278100, ORGLA04G0278700, ORGLA05G0008500, ORGLA05G0009100, ORGLA05G0010500,
ORGLA05G0013700, ORGLA05G0016100, ORGLA05G0017900, ORGLA05G0020100, ORGLA05G0023900, ORGLA05G0025900, ORGLA05G0028300, ORGLA05G0028400, ORGLA05G0030700, ORGLA05G0032800, ORGLA05G0034000, ORGLA05G0036700, ORGLA05G0037000, ORGLA05G0039700, ORGLA05G0041300, ORGLA05G0041900, ORGLA05G0042900, ORGLA05G0044300, ORGLA05G0044400, ORGLA05G0045800, ORGLA05G0047100, ORGLA05G0056400, ORGLA05G0058700, ORGLA05G0060800, ORGLA05G0064900,
ORGLA05G0065800, ORGLA05G0067000, ORGLA05G0067200, ORGLA05G0068000, ORGLA05G0071700, ORGLA05G0073100, ORGLA05G0073800, ORGLA05G0073900, ORGLA05G0075300, ORGLA05G0079700, ORGLA05G0081700, ORGLA05G0083900, ORGLA05G0084400, ORGLA05G0086200, ORGLA05G0091100, ORGLA05G0091200, ORGLA05G0096800, ORGLA05G0100500, ORGLA05G0101600, ORGLA05G0104000, ORGLA05G0107500, ORGLA05G0107800, ORGLA05G0108000, ORGLA05G0108300, ORGLA05G0111500,
ORGLA05G0113600, ORGLA05G0115100, ORGLA05G0115200, ORGLA05G0115500, ORGLA05G0116400, ORGLA05G0118600, ORGLA05G0121200, ORGLA05G0123700, ORGLA05G0127200, ORGLA05G0130300, ORGLA05G0134800, ORGLA05G0138600, ORGLA05G0140400, ORGLA05G0141500, ORGLA05G0142400, ORGLA05G0144600, ORGLA05G0146900, ORGLA05G0147500, ORGLA05G0147800, ORGLA05G0147900, ORGLA05G0148000, ORGLA05G0149900, ORGLA05G0151300, ORGLA05G0154000, ORGLA05G0161300,
ORGLA05G0163200, ORGLA05G0163400, ORGLA05G0164900, ORGLA05G0165000, ORGLA05G0166900, ORGLA05G0168800, ORGLA05G0170900, ORGLA05G0171300, ORGLA05G0173100, ORGLA05G0173600, ORGLA05G0173700, ORGLA05G0174000, ORGLA05G0176600, ORGLA05G0178700, ORGLA05G0179900, ORGLA05G0182700, ORGLA05G0183700, ORGLA05G0184400, ORGLA05G0190600, ORGLA05G0190700, ORGLA05G0193200, ORGLA05G0196600, ORGLA05G0198200, ORGLA05G0198800, ORGLA05G0202400,
ORGLA05G0202500, ORGLA05G0207500, ORGLA05G0209500, ORGLA05G0212000, ORGLA05G0212600, ORGLA05G0216300, ORGLA05G0217100, ORGLA05G0217500, ORGLA05G0219300, ORGLA05G0224100, ORGLA05G0224200, ORGLA05G0225000, ORGLA05G0225700, ORGLA05G0226900, ORGLA05G0227400, ORGLA05G0229400, ORGLA05G0231500, ORGLA05G0233600, ORGLA05G0234900, ORGLA05G0239100, ORGLA05G0240600, ORGLA06G0002200, ORGLA06G0004500, ORGLA06G0005500, ORGLA06G0009500,
ORGLA06G0011100, ORGLA06G0011800, ORGLA06G0013600, ORGLA06G0014000, ORGLA06G0014300, ORGLA06G0014400, ORGLA06G0015800, ORGLA06G0019300, ORGLA06G0021500, ORGLA06G0022700, ORGLA06G0022900, ORGLA06G0024200, ORGLA06G0025100, ORGLA06G0032700, ORGLA06G0033700, ORGLA06G0036900, ORGLA06G0037400, ORGLA06G0043500, ORGLA06G0043800, ORGLA06G0048500, ORGLA06G0051300, ORGLA06G0052000, ORGLA06G0056600, ORGLA06G0056700, ORGLA06G0059700,
ORGLA06G0059800, ORGLA06G0062500, ORGLA06G0064800, ORGLA06G0066200, ORGLA06G0066600, ORGLA06G0068400, ORGLA06G0070000, ORGLA06G0070600, ORGLA06G0071200, ORGLA06G0071600, ORGLA06G0074000, ORGLA06G0075900, ORGLA06G0077000, ORGLA06G0078000, ORGLA06G0081000, ORGLA06G0084600, ORGLA06G0087200, ORGLA06G0088800, ORGLA06G0089400, ORGLA06G0089900, ORGLA06G0090400, ORGLA06G0092900, ORGLA06G0093200, ORGLA06G0093600, ORGLA06G0093800,
ORGLA06G0095400, ORGLA06G0097200, ORGLA06G0097700, ORGLA06G0100900, ORGLA06G0101700, ORGLA06G0105600, ORGLA06G0105700, ORGLA06G0107900, ORGLA06G0110400, ORGLA06G0111600, ORGLA06G0111900, ORGLA06G0112500, ORGLA06G0119300, ORGLA06G0122400, ORGLA06G0126600, ORGLA06G0127700, ORGLA06G0128300, ORGLA06G0132300, ORGLA06G0132700, ORGLA06G0135500, ORGLA06G0140700, ORGLA06G0144800, ORGLA06G0144900, ORGLA06G0151200, ORGLA06G0152300,
ORGLA06G0154800, ORGLA06G0157300, ORGLA06G0158200, ORGLA06G0161500, ORGLA06G0161600, ORGLA06G0162000, ORGLA06G0164000, ORGLA06G0165300, ORGLA06G0166900, ORGLA06G0170100, ORGLA06G0171900, ORGLA06G0175600, ORGLA06G0175800, ORGLA06G0178000, ORGLA06G0180000, ORGLA06G0182200, ORGLA06G0182300, ORGLA06G0182400, ORGLA06G0182500, ORGLA06G0183200, ORGLA06G0185400, ORGLA06G0190200, ORGLA06G0192400, ORGLA06G0194300, ORGLA06G0194700,
ORGLA06G0194900, ORGLA06G0195400, ORGLA06G0195500, ORGLA06G0199100, ORGLA06G0201600, ORGLA06G0201800, ORGLA06G0202600, ORGLA06G0202700, ORGLA06G0202800, ORGLA06G0203200, ORGLA06G0204000, ORGLA06G0205400, ORGLA06G0208500, ORGLA06G0208600, ORGLA06G0210300, ORGLA06G0213500, ORGLA06G0214300, ORGLA06G0215900, ORGLA06G0216900, ORGLA06G0217900, ORGLA06G0227900, ORGLA06G0228300, ORGLA06G0228500, ORGLA06G0229400, ORGLA06G0231200,
ORGLA06G0232600, ORGLA06G0236600, ORGLA06G0237000, ORGLA06G0246100, ORGLA06G0247300, ORGLA06G0249300, ORGLA06G0250100, ORGLA06G0250200, ORGLA06G0251700, ORGLA06G0254800, ORGLA06G0264700, ORGLA06G0272500, ORGLA06G0273100, ORGLA06G0273600, ORGLA06G0273900, ORGLA06G0275100, ORGLA06G0275900, ORGLA06G0276200, ORGLA06G0277600, ORGLA06G0278900, ORGLA06G0281600, ORGLA06G0281900, ORGLA06G0282000, ORGLA06G0285800, ORGLA06G0285900,
ORGLA06G0286100, ORGLA06G0287300, ORGLA06G0288100, ORGLA06G0289600, ORGLA06G0290100, ORGLA06G0290400, ORGLA06G0291900, ORGLA06G0292400, ORGLA06G0295100, ORGLA07G0000300, ORGLA07G0001600, ORGLA07G0008700, ORGLA07G0009400, ORGLA07G0010500, ORGLA07G0011400, ORGLA07G0011900, ORGLA07G0015600, ORGLA07G0021200, ORGLA07G0023500, ORGLA07G0026800, ORGLA07G0027500, ORGLA07G0028400, ORGLA07G0029500, ORGLA07G0029800, ORGLA07G0031000,
ORGLA07G0033600, ORGLA07G0036400, ORGLA07G0036500, ORGLA07G0037000, ORGLA07G0037500, ORGLA07G0037600, ORGLA07G0038100, ORGLA07G0038600, ORGLA07G0039600, ORGLA07G0041000, ORGLA07G0042200, ORGLA07G0042600, ORGLA07G0043500, ORGLA07G0043800, ORGLA07G0044000, ORGLA07G0044700, ORGLA07G0045900, ORGLA07G0048000, ORGLA07G0049600, ORGLA07G0050300, ORGLA07G0052100, ORGLA07G0052400, ORGLA07G0056000, ORGLA07G0056300, ORGLA07G0057900,
ORGLA07G0059800, ORGLA07G0060100, ORGLA07G0065600, ORGLA07G0067200, ORGLA07G0068600, ORGLA07G0069200, ORGLA07G0072000, ORGLA07G0072900, ORGLA07G0073800, ORGLA07G0079800, ORGLA07G0083100, ORGLA07G0084800, ORGLA07G0087100, ORGLA07G0093300, ORGLA07G0095200, ORGLA07G0099000, ORGLA07G0100300, ORGLA07G0101400, ORGLA07G0102000, ORGLA07G0103100, ORGLA07G0103300, ORGLA07G0104300, ORGLA07G0107700, ORGLA07G0109900, ORGLA07G0112900,
ORGLA07G0113500, ORGLA07G0113700, ORGLA07G0114100, ORGLA07G0116800, ORGLA07G0118200, ORGLA07G0122800, ORGLA07G0127300, ORGLA07G0129300, ORGLA07G0138700, ORGLA07G0142400, ORGLA07G0145400, ORGLA07G0145600, ORGLA07G0147600, ORGLA07G0148700, ORGLA07G0150600, ORGLA07G0151400, ORGLA07G0151900, ORGLA07G0152500, ORGLA07G0154300, ORGLA07G0154700, ORGLA07G0157400, ORGLA07G0159700, ORGLA07G0161300, ORGLA07G0162200, ORGLA07G0164000,
ORGLA07G0164500, ORGLA07G0165600, ORGLA07G0166600, ORGLA07G0167900, ORGLA07G0171000, ORGLA07G0172500, ORGLA07G0173000, ORGLA07G0173500, ORGLA07G0175300, ORGLA07G0176100, ORGLA07G0178400, ORGLA07G0182700, ORGLA07G0183300, ORGLA07G0189500, ORGLA07G0194600, ORGLA07G0195400, ORGLA07G0195600, ORGLA07G0198900, ORGLA07G0201000, ORGLA07G0202800, ORGLA07G0203400, ORGLA07G0203800, ORGLA07G0204600, ORGLA07G0206600, ORGLA07G0207100,
ORGLA07G0207300, ORGLA07G0207400, ORGLA07G0209600, ORGLA07G0214700, ORGLA07G0215600, ORGLA07G0218000, ORGLA07G0218600, ORGLA07G0218700, ORGLA07G0222300, ORGLA07G0222500, ORGLA07G0233100, ORGLA07G0234200, ORGLA07G0236200, ORGLA07G0247700, ORGLA07G0250800, ORGLA07G0253800, ORGLA07G0254600, ORGLA07G0254700, ORGLA07G0254900, ORGLA07G0256600, ORGLA07G0258800, ORGLA07G0263100, ORGLA07G0263300, ORGLA07G0264300, ORGLA07G0266100,
ORGLA08G0004100, ORGLA08G0005700, ORGLA08G0006100, ORGLA08G0007500, ORGLA08G0007600, ORGLA08G0008100, ORGLA08G0010000, ORGLA08G0011300, ORGLA08G0014400, ORGLA08G0018000, ORGLA08G0019100, ORGLA08G0019200, ORGLA08G0021300, ORGLA08G0021400, ORGLA08G0026700, ORGLA08G0027900, ORGLA08G0031300, ORGLA08G0031400, ORGLA08G0031600, ORGLA08G0031900, ORGLA08G0032200, ORGLA08G0032400, ORGLA08G0035700, ORGLA08G0037500, ORGLA08G0042400,
ORGLA08G0042900, ORGLA08G0043100, ORGLA08G0047800, ORGLA08G0051600, ORGLA08G0052600, ORGLA08G0053200, ORGLA08G0053900, ORGLA08G0054500, ORGLA08G0062600, ORGLA08G0067000, ORGLA08G0070200, ORGLA08G0070400, ORGLA08G0070700, ORGLA08G0071400, ORGLA08G0073400, ORGLA08G0076200, ORGLA08G0077800, ORGLA08G0078400, ORGLA08G0078900, ORGLA08G0081400, ORGLA08G0085900, ORGLA08G0087300, ORGLA08G0094500, ORGLA08G0095900, ORGLA08G0101200,
ORGLA08G0101300, ORGLA08G0102400, ORGLA08G0105000, ORGLA08G0105500, ORGLA08G0113700, ORGLA08G0115400, ORGLA08G0116900, ORGLA08G0120900, ORGLA08G0121300, ORGLA08G0123400, ORGLA08G0127600, ORGLA08G0128500, ORGLA08G0132900, ORGLA08G0133000, ORGLA08G0133200, ORGLA08G0133300, ORGLA08G0136700, ORGLA08G0138900, ORGLA08G0139900, ORGLA08G0140100, ORGLA08G0143300, ORGLA08G0151300, ORGLA08G0151400, ORGLA08G0154200, ORGLA08G0154800,
ORGLA08G0155000, ORGLA08G0158400, ORGLA08G0159200, ORGLA08G0161500, ORGLA08G0162700, ORGLA08G0165000, ORGLA08G0166000, ORGLA08G0167500, ORGLA08G0167700, ORGLA08G0176000, ORGLA08G0176900, ORGLA08G0180800, ORGLA08G0181300, ORGLA08G0181500, ORGLA08G0181800, ORGLA08G0183000, ORGLA08G0183400, ORGLA08G0184900, ORGLA08G0186700, ORGLA08G0186800, ORGLA08G0193700, ORGLA08G0194600, ORGLA08G0198600, ORGLA08G0209400, ORGLA08G0212200,
ORGLA08G0212800, ORGLA08G0216300, ORGLA08G0216600, ORGLA08G0216900, ORGLA08G0218700, ORGLA08G0220000, ORGLA08G0221300, ORGLA08G0225800, ORGLA08G0225900, ORGLA08G0229800, ORGLA08G0231600, ORGLA08G0234900, ORGLA08G0235000, ORGLA08G0237100, ORGLA09G0002500, ORGLA09G0003300, ORGLA09G0004700, ORGLA09G0005400, ORGLA09G0007900, ORGLA09G0012700, ORGLA09G0021900, ORGLA09G0024800, ORGLA09G0029100, ORGLA09G0030600, ORGLA09G0031200,
ORGLA09G0032800, ORGLA09G0033400, ORGLA09G0033900, ORGLA09G0035300, ORGLA09G0040100, ORGLA09G0042900, ORGLA09G0044500, ORGLA09G0050000, ORGLA09G0050900, ORGLA09G0054100, ORGLA09G0054200, ORGLA09G0055600, ORGLA09G0057300, ORGLA09G0058200, ORGLA09G0061100, ORGLA09G0062200, ORGLA09G0064300, ORGLA09G0069000, ORGLA09G0071600, ORGLA09G0071700, ORGLA09G0072700, ORGLA09G0074400, ORGLA09G0074800, ORGLA09G0077000, ORGLA09G0081700,
ORGLA09G0083000, ORGLA09G0086700, ORGLA09G0087100, ORGLA09G0087900, ORGLA09G0092700, ORGLA09G0093500, ORGLA09G0093700, ORGLA09G0095500, ORGLA09G0096700, ORGLA09G0097100, ORGLA09G0098000, ORGLA09G0101400, ORGLA09G0102400, ORGLA09G0105200, ORGLA09G0105700, ORGLA09G0106500, ORGLA09G0108300, ORGLA09G0108600, ORGLA09G0110000, ORGLA09G0111000, ORGLA09G0111100, ORGLA09G0111500, ORGLA09G0113100, ORGLA09G0116000, ORGLA09G0118400,
ORGLA09G0123800, ORGLA09G0126100, ORGLA09G0127000, ORGLA09G0133500, ORGLA09G0134400, ORGLA09G0136100, ORGLA09G0137800, ORGLA09G0139000, ORGLA09G0139100, ORGLA09G0141300, ORGLA09G0141400, ORGLA09G0141900, ORGLA09G0144600, ORGLA09G0150800, ORGLA09G0151900, ORGLA09G0154500, ORGLA09G0155600, ORGLA09G0164400, ORGLA09G0164600, ORGLA09G0167000, ORGLA09G0167500, ORGLA09G0168500, ORGLA09G0168600, ORGLA09G0170800, ORGLA09G0173200,
ORGLA09G0173400, ORGLA09G0179300, ORGLA09G0180400, ORGLA09G0181900, ORGLA09G0182500, ORGLA09G0182800, ORGLA09G0182900, ORGLA10G0000200, ORGLA10G0003500, ORGLA10G0007000, ORGLA10G0008900, ORGLA10G0016900, ORGLA10G0018800, ORGLA10G0019400, ORGLA10G0022000, ORGLA10G0028500, ORGLA10G0029400, ORGLA10G0030700, ORGLA10G0030800, ORGLA10G0032200, ORGLA10G0035600, ORGLA10G0038600, ORGLA10G0048000, ORGLA10G0049200, ORGLA10G0050700,
ORGLA10G0050900, ORGLA10G0051300, ORGLA10G0051600, ORGLA10G0052400, ORGLA10G0053900, ORGLA10G0054800, ORGLA10G0055600, ORGLA10G0057600, ORGLA10G0059200, ORGLA10G0061000, ORGLA10G0061600, ORGLA10G0063300, ORGLA10G0064900, ORGLA10G0068500, ORGLA10G0068900, ORGLA10G0069700, ORGLA10G0072200, ORGLA10G0073900, ORGLA10G0077900, ORGLA10G0078400, ORGLA10G0083000, ORGLA10G0085800, ORGLA10G0087400, ORGLA10G0093100, ORGLA10G0096000,
ORGLA10G0100900, ORGLA10G0102000, ORGLA10G0103900, ORGLA10G0108500, ORGLA10G0109500, ORGLA10G0110800, ORGLA10G0113400, ORGLA10G0113700, ORGLA10G0114900, ORGLA10G0116400, ORGLA10G0117400, ORGLA10G0119300, ORGLA10G0121500, ORGLA10G0124600, ORGLA10G0126500, ORGLA10G0128500, ORGLA10G0129600, ORGLA10G0129700, ORGLA10G0131400, ORGLA10G0131500, ORGLA10G0134400, ORGLA10G0135500, ORGLA10G0135700, ORGLA10G0135800, ORGLA10G0135900,
ORGLA10G0138100, ORGLA10G0139400, ORGLA10G0139500, ORGLA10G0144200, ORGLA10G0145200, ORGLA10G0145400, ORGLA10G0151800, ORGLA10G0160100, ORGLA10G0162100, ORGLA10G0165000, ORGLA10G0165700, ORGLA10G0166700, ORGLA11G0000700, ORGLA11G0001000, ORGLA11G0001200, ORGLA11G0001900, ORGLA11G0002300, ORGLA11G0002800, ORGLA11G0004700, ORGLA11G0006800, ORGLA11G0007600, ORGLA11G0011200, ORGLA11G0011300, ORGLA11G0012100, ORGLA11G0013000,
ORGLA11G0013500, ORGLA11G0023400, ORGLA11G0024200, ORGLA11G0027400, ORGLA11G0028100, ORGLA11G0030400, ORGLA11G0031000, ORGLA11G0033200, ORGLA11G0039600, ORGLA11G0041300, ORGLA11G0041900, ORGLA11G0044300, ORGLA11G0045800, ORGLA11G0046800, ORGLA11G0047800, ORGLA11G0048300, ORGLA11G0050900, ORGLA11G0051000, ORGLA11G0052200, ORGLA11G0054000, ORGLA11G0058000, ORGLA11G0067500, ORGLA11G0067600, ORGLA11G0069900, ORGLA11G0070100,
ORGLA11G0070500, ORGLA11G0071700, ORGLA11G0076400, ORGLA11G0076600, ORGLA11G0076700, ORGLA11G0077000, ORGLA11G0079400, ORGLA11G0080500, ORGLA11G0085600, ORGLA11G0085800, ORGLA11G0088300, ORGLA11G0091400, ORGLA11G0092100, ORGLA11G0093800, ORGLA11G0096600, ORGLA11G0099900, ORGLA11G0105800, ORGLA11G0105900, ORGLA11G0108000, ORGLA11G0118600, ORGLA11G0120500, ORGLA11G0122100, ORGLA11G0122200, ORGLA11G0123200, ORGLA11G0123900,
ORGLA11G0128900, ORGLA11G0130000, ORGLA11G0130700, ORGLA11G0132700, ORGLA11G0133300, ORGLA11G0134900, ORGLA11G0135200, ORGLA11G0138900, ORGLA11G0140100, ORGLA11G0146600, ORGLA11G0146800, ORGLA11G0147200, ORGLA11G0149000, ORGLA11G0150300, ORGLA11G0151000, ORGLA11G0153000, ORGLA11G0153100, ORGLA11G0153600, ORGLA11G0156700, ORGLA11G0157600, ORGLA11G0157800, ORGLA11G0158600, ORGLA11G0160600, ORGLA11G0161000, ORGLA11G0161300,
ORGLA11G0162400, ORGLA11G0167400, ORGLA11G0169600, ORGLA11G0174800, ORGLA11G0177100, ORGLA11G0181900, ORGLA11G0183600, ORGLA11G0183800, ORGLA11G0185500, ORGLA11G0189500, ORGLA11G0190100, ORGLA11G0197600, ORGLA11G0200000, ORGLA11G0200200, ORGLA11G0207600, ORGLA11G0208000, ORGLA11G0211500, ORGLA11G0215600, ORGLA11G0218900, ORGLA11G0220300, ORGLA11G0221600, ORGLA11G0222100, ORGLA11G0222400, ORGLA12G0005600, ORGLA12G0005700,
ORGLA12G0006700, ORGLA12G0006800, ORGLA12G0007400, ORGLA12G0009900, ORGLA12G0017900, ORGLA12G0019500, ORGLA12G0022500, ORGLA12G0023300, ORGLA12G0025200, ORGLA12G0028000, ORGLA12G0030200, ORGLA12G0031000, ORGLA12G0033200, ORGLA12G0034500, ORGLA12G0035200, ORGLA12G0035600, ORGLA12G0035800, ORGLA12G0037000, ORGLA12G0038000, ORGLA12G0038800, ORGLA12G0039300, ORGLA12G0042600, ORGLA12G0044800, ORGLA12G0045100, ORGLA12G0046300,
ORGLA12G0047900, ORGLA12G0048500, ORGLA12G0048600, ORGLA12G0049400, ORGLA12G0050800, ORGLA12G0051400, ORGLA12G0051700, ORGLA12G0055400, ORGLA12G0058200, ORGLA12G0059100, ORGLA12G0059300, ORGLA12G0062700, ORGLA12G0063200, ORGLA12G0064200, ORGLA12G0068000, ORGLA12G0070500, ORGLA12G0073800, ORGLA12G0076000, ORGLA12G0076300, ORGLA12G0080000, ORGLA12G0082800, ORGLA12G0082900, ORGLA12G0083500, ORGLA12G0084000, ORGLA12G0088800,
ORGLA12G0090200, ORGLA12G0090800, ORGLA12G0091700, ORGLA12G0098900, ORGLA12G0103000, ORGLA12G0104600, ORGLA12G0106300, ORGLA12G0110100, ORGLA12G0110800, ORGLA12G0113500, ORGLA12G0113800, ORGLA12G0114300, ORGLA12G0118200, ORGLA12G0118600, ORGLA12G0119400, ORGLA12G0120000, ORGLA12G0122800, ORGLA12G0125500, ORGLA12G0126100, ORGLA12G0127100, ORGLA12G0127800, ORGLA12G0127900, ORGLA12G0128500, ORGLA12G0128700, ORGLA12G0130400,
ORGLA12G0130600, ORGLA12G0131700, ORGLA12G0133600, ORGLA12G0134100, ORGLA12G0135100, ORGLA12G0137500, ORGLA12G0139400, ORGLA12G0141800, ORGLA12G0142200, ORGLA12G0142800, ORGLA12G0146400, ORGLA12G0149300, ORGLA12G0149700, ORGLA12G0151700, ORGLA12G0152300, ORGLA12G0153200, ORGLA12G0153300, ORGLA12G0154700, ORGLA12G0154800, ORGLA12G0158000, ORGLA12G0158700, ORGLA12G0158800, ORGLA12G0159800, ORGLA12G0160200, ORGLA12G0164200,
ORGLA12G0164800, ORGLA12G0166300, ORGLA12G0167600, ORGLA12G0169700, ORGLA12G0171700, ORGLA12G0173700, ORGLA12G0178900, ORGLA12G0180800, ORGLA12G0190600, ORGLA12G0190900, ORGLA12G0191500, ORGLA12G0192300, ORGLA12G0196400, ORGLA12G0199400, ORGLA12G0200500, ORGLA12G0201700, ORGLA12G0203600, ORGLA12G0205900, ORGLA12G0206200

Regulon: ORGLA05G0227800 targets
